One subsystem of EMBL GEMs Smaragdicoccus niigatensis DSM 44881 NBRC 103563, a genome-scale metabolic model of Smaragdicoccus niigatensis DSM 44881 NBRC 103563: 16 reactions and 3 genes.
The model file names no subsystems; reactions are grouped by the subsystem or pathway that their identifiers have in BiGG, VMH, KEGG or MetaCyc, so a group may be only a fragment of its pathway.

reaction | equation | compartment | EC | gene rule | PMID
3 Hydroxyacyl ACPCoA Transacylase | (R)-3-Hydroxydodecanoyl-[acyl-carrier protein] + CoA <=> Acyl carrier protein + (R)-3-Hydroxydodecanoyl-CoA | cytosol | - | - | -
PHAPC120 | (R)-3-Hydroxydodecanoyl-CoA + Medium-chain length Polyhydroxyalkanoate growing. => CoA + C12:0-Medium-chain length Polyhydroxyalkanoate. | cytosol | - | WP_018161856.1 | -
DPHAPC120 | CoA + C12:0-Medium-chain length Polyhydroxyalkanoate. => (R)-3-Hydroxydodecanoyl-CoA + Medium-chain length Polyhydroxyalkanoate growing. | cytosol | - | WP_018162272.1 | -
R  Hydroxyacyl CoANADP oxidoreductase | 3-Oxododecanoyl-CoA + H+ + NADPH <=> NADP+ + (R)-3-Hydroxydodecanoyl-CoA | cytosol | - | WP_018161465.1 | -
PHAPC100 | (R)-Hydroxydecanoyl-CoA + Medium-chain length Polyhydroxyalkanoate growing. => CoA + C10:0-Medium-chain length Polyhydroxyalkanoate. | cytosol | - | WP_018161856.1 | -
DPHAPC100 | CoA + C10:0-Medium-chain length Polyhydroxyalkanoate. => (R)-Hydroxydecanoyl-CoA + Medium-chain length Polyhydroxyalkanoate growing. | cytosol | - | WP_018162272.1 | -
PHAPC121 | (R)-Hydroxydodecanoyl-5-en-CoA + Medium-chain length Polyhydroxyalkanoate growing. => CoA + C12:1-Medium-chain length Polyhydroxyalkanoate. | cytosol | - | WP_018161856.1 | -
DPHAPC121 | CoA + C12:1-Medium-chain length Polyhydroxyalkanoate. => (R)-Hydroxydodecanoyl-5-en-CoA + Medium-chain length Polyhydroxyalkanoate growing. | cytosol | - | WP_018162272.1 | -
PHAPC140 | (R)-3-hydroxytetradecanoyl-coa + Medium-chain length Polyhydroxyalkanoate growing. => CoA + C14:0-Medium-chain length Polyhydroxyalkanoate. | cytosol | - | WP_018161856.1 | -
DPHAPC140 | CoA + C14:0-Medium-chain length Polyhydroxyalkanoate. => (R)-3-hydroxytetradecanoyl-coa + Medium-chain length Polyhydroxyalkanoate growing. | cytosol | - | WP_018162272.1 | -
PHAPC141 | (R)-3-hydroxy-cis-myristol-7-eoyl-CoA + Medium-chain length Polyhydroxyalkanoate growing. => CoA + C14:1-Medium-chain length Polyhydroxyalkanoate. | cytosol | - | WP_018161856.1 | -
DPHAPC141 | CoA + C14:1-Medium-chain length Polyhydroxyalkanoate. => (R)-3-hydroxy-cis-myristol-7-eoyl-CoA + Medium-chain length Polyhydroxyalkanoate growing. | cytosol | - | WP_018162272.1 | -
PHAPC60 | (R)-Hydroxyhexanoyl-CoA + Medium-chain length Polyhydroxyalkanoate growing. => CoA + C6:0-Medium-chain length Polyhydroxyalkanoate | cytosol | - | WP_018161856.1 | -
DPHAPC60 | CoA + C6:0-Medium-chain length Polyhydroxyalkanoate => (R)-Hydroxyhexanoyl-CoA + Medium-chain length Polyhydroxyalkanoate growing. | cytosol | - | WP_018162272.1 | -
PHAPC80 | (R)-Hydroxyoctanoyl-CoA + Medium-chain length Polyhydroxyalkanoate growing. => CoA + C8:0-Medium-chain length Polyhydroxyalkanoate. | cytosol | - | WP_018161856.1 | -
DPHAPC80 | CoA + C8:0-Medium-chain length Polyhydroxyalkanoate. => (R)-Hydroxyoctanoyl-CoA + Medium-chain length Polyhydroxyalkanoate growing. | cytosol | - | WP_018162272.1 | -

Subsystem: PHAs Metabolism